A KEGG organism pathway
Organism: Sphingopyxis sp. J-6 (Prokaryotes > Bacteria > Alphaproteobacteria > Sphingopyxis)
The steps and any description are KEGG's general ones. This genome's genes are matched to them by orthology.

## Reactions
* Malonyl-CoA + Acyl-carrier protein => Malonyl-[acyl-carrier protein]. Malonyl-CoA + Acyl-carrier protein <=> CoA + Malonyl-[acyl-carrier protein] (R01626, EC 2.3.1.39). Catalysed by [acyl-carrier-protein] S-malonyltransferase: fabD (V6U71_05445), V6U71_21060.
* Apo-[acyl-carrier protein] => Acyl-carrier protein. CoA + Apo-[acyl-carrier protein] <=> Adenosine 3',5'-bisphosphate + Acyl-carrier protein (R01625, EC 2.7.8.7). Catalysed by holo-[acyl-carrier protein] synthase: acpS (V6U71_11775).

## Other genes on the map
* V6U71_04825: acyl carrier protein [K02078]
* V6U71_12545: acyl carrier protein [K02078]

This pathway is Mycolic acid biosynthesis - Sphingopyxis sp. J-6.
KEGG pathway spjj00074
Class: Metabolism > Lipid metabolism
